Organism: Citrus clementina
Source: MapMan bin assignment (PLAZA 5.0)

Genes assigned to this bin (1):
- LOC18052064 (uncharacterized LOC18052064)

MapMan bin: Cellular respiration > oxidative phosphorylation > NADH dehydrogenase complex > non-core modules > alpha subcomplex > component NDUFA1
Identifier: 2.4.1.4.1.1
Parent bin: Cellular respiration > oxidative phosphorylation > NADH dehydrogenase complex > non-core modules > alpha subcomplex
